Organism: Gordonibacter urolithinfaciens. Proteins placed by automatic annotation (unreviewed entries).

Sub-pathway: IMP from hypoxanthine
Step 1 of 1: hypoxanthine phosphoribosyltransferase (EC 2.4.2.8). Genes: hpt (GO738_01340, A0A1Y4G9C9)
  GMP + diphosphate = guanine + 5-phospho-alpha-D-ribose 1-diphosphate [RHEA:25424]
  IMP + diphosphate = hypoxanthine + 5-phospho-alpha-D-ribose 1-diphosphate [RHEA:17973]

Pathway: IMP biosynthesis via salvage pathway (purine metabolism) in Gordonibacter urolithinfaciens.
